Lycopene biosynthesis in Phormidium nigroviride PCC 7112

Class: Carotenoid biosynthesis. Proteins placed by automatic annotation (unreviewed entries).

Member: 9,9'-di-cis-zeta-carotene desaturase (EC 1.3.5.6). Genes: Osc7112_1468 (K9VDI3)
  9,9'-di-cis-zeta-carotene + 2 a quinone = 7,7',9,9'-tetra-cis-lycopene + 2 a quinol [RHEA:30955]
Other members. Genes: Osc7112_5867 (K9VRB1)
